MapMan bin: Protein modification > phosphorylation > TKL protein kinase superfamily > protein kinase (LRR-III)
Species: Vanilla planifolia
Database: MapMan bin assignment (PLAZA 5.0)
Identifier: 18.4.1.3
Parent bin: Protein modification > phosphorylation > TKL protein kinase superfamily

Genes assigned to this bin (30):
HPP92_000425, HPP92_000652, HPP92_000694, HPP92_001405, HPP92_002167, HPP92_004766, HPP92_006779, HPP92_007543, HPP92_007562, HPP92_009637, HPP92_009683, HPP92_011062, HPP92_011369, HPP92_011790, HPP92_017368, HPP92_017911, HPP92_018695, HPP92_019931, HPP92_020017, HPP92_022074, HPP92_022873, HPP92_023206, HPP92_023335, HPP92_024015, HPP92_024526,
HPP92_024608, HPP92_024802, HPP92_024809, HPP92_026776, HPP92_027414
